Bacterial secretion system - Acidianus ambivalens
KEGG pathway aamb03070
Organism: Acidianus ambivalens (Prokaryotes > Archaea > Thermoproteota > Acidianus)
Genes are placed on KEGG's reference pathway by orthology. The organism may not use every step.
Class: Environmental Information Processing > Membrane transport

Genes:
* secY (D1866_12215): preprotein translocase subunit SecY [K03076]
* ftsY (D1866_01370): signal recognition particle-docking protein FtsY [K03110]
* D1866_02045: signal recognition particle protein [K03106; EC 3.6.5.4]
* tatA (D1866_03355): twin-arginine translocase TatA/TatE family subunit [K03116]
* D1866_03360: translocase [K03116]
* tatA (D1866_07800): twin-arginine translocase TatA/TatE family subunit [K03116]
* D1866_07805: translocase [K03116]
* tatC (D1866_07810): twin-arginine translocase subunit TatC [K03118]
